Phototransduction - Nestor notabilis (Kea)
KEGG pathway nnt04744
Organism: Nestor notabilis (Kea) (Eukaryotes > Animals > Birds > Psittaciformes)
The steps and any description are KEGG's general ones. This genome's genes are matched to them by orthology.
Class: Organismal Systems > Sensory system

Phototransduction is a biochemical process by which the photoreceptor cells generate electrical signals in response to captured photons. The vertebrate cascade starts with the absorption of photons by the photoreceptive pigments, the rhodopsins, which consist of a membrane embedded chromophore, 11-cis-retinal, and a G-protein-coupled receptor, opsin. The photon isomerizes 11-cis-retinal to all-trans-retinal which induces a structural change that activates the opsin. This triggers hydrolysis of cGMP by activating a transducinphosphodiesterase 6 (PDE6) cascade, which results in closure of the cGMP-gated cation channels (CNG) in the plasma membrane and membrane hyperpolarization. The hyperpolarization of the membrane potential of the photoreceptor cell modulates the release of neurotransmitters to downstream cells. Recovery from light involves the deactivation of the light- activated intermediates: photolyzed rhodopsin is phosphorylated by rhodopsin kinase (RK) and subsequently capped off by arrestin; GTP-binding transducin alpha subunit deactivates through a process that is stimulated by RGS9.

Interactions and regulation (reference wiring, genes placed by orthology):
- Calcium cation binds GUCA1B group (GUCA1B, GUCA1A, 104403080 [GUCA1], 104409275 [GUCA1]).
- GUCA1B group inhibits GUCY2F.
- GUCY2F activates 3',5'-Cyclic GMP.
- Calcium cation binds CALML4 group (CALML4, 104401120 [CALM], 104403064 [CALM], 104412744 [CALM]).
- CALML4 group inhibits CNGA1/CNGB1.
- 3',5'-Cyclic GMP binds CNGA1/CNGB1.
- GRK7 inhibits 104404222 [RHO]/104409634 [RHO] by phosphorylation.
- 104404222 [RHO]/104409634 [RHO] activates GNAT1/GNAT2/GNB1.
- GNAT1/GNAT2/GNB1 activates PDE6B.
- SAG inhibits 104404222 [RHO]/104409634 [RHO].
- RGS9 inhibits GNAT1/GNAT2/GNB1.
- Magnesium cation binds GUCA1B group.
- GUCA1B group activates GUCY2F.
- 104404222 [RHO]/104409634 [RHO] binds 11-cis-Retinal.
- Retinal binds 104404222 [RHO]/104409634 [RHO].
- 3',5'-Cyclic GMP dissociates from CNGA1/CNGB1.

Genes:
- 104404222: LOW QUALITY PROTEIN: green-sensitive opsin-like [K04250]
- 104409634: rhodopsin [K04250]
- GRK7 (104410546): G protein-coupled receptor kinase 7 [K00909; EC 2.7.11.14]
- SAG (104409430): LOW QUALITY PROTEIN: S-arrestin [K19627]
- GNAT1 (104409664): guanine nucleotide-binding protein G(t) subunit alpha-1 [K04631]
- GNAT2 (104411628): guanine nucleotide-binding protein G(t) subunit alpha-2 [K04631]
- GNB1 (104410886): guanine nucleotide-binding protein G(I)/G(S)/G(T) subunit beta-1 [K04536]
- RGS9 (104410848): regulator of G-protein signaling 9 [K13765]
- PDE6B (104404613): rod cGMP-specific 3',5'-cyclic phosphodiesterase subunit beta [K13756; EC 3.1.4.35]
- GUCY2F (104409492): retinal guanylyl cyclase 2 [K12322; EC 4.6.1.2]
- 104403080: guanylyl cyclase-activating protein 1-like [K08328]
- 104409275: guanylyl cyclase-activating protein 3-like [K08328]
- GUCA1B (104413306): guanylyl cyclase-activating protein 2 [K08328]
- GUCA1A (104413307): guanylyl cyclase-activating protein 1 [K08328]
- 104411768: sodium/potassium/calcium exchanger 1 [K13749]
- 104401120: calmodulin-A [K02183]
- CALML4 (104401906): calmodulin-like protein 4 [K02183]
- 104403064: LOW QUALITY PROTEIN: calmodulin-A-like [K02183]
- 104412744: calmodulin, striated muscle-like [K02183]
- CNGA1 (104401237): cGMP-gated cation channel alpha-1 [K04948]
- CNGB1 (104408007): cyclic nucleotide-gated cation channel beta-1 [K04952]
